Pathway: DNA replication - Nakamurella multipartita
KEGG pathway nml03030
Organism: Nakamurella multipartita (Prokaryotes > Bacteria > Actinomycetota > Nakamurella)
Derived from the reference map by orthology, which does not show that the pathway is active here.
Class: Genetic Information Processing > Replication and repair

Genes
  Namu_3243: DNA polymerase III, epsilon subunit [K02342; EC 2.7.7.7]
  Namu_2748: DNA polymerase III, alpha subunit [K02337; EC 2.7.7.7]
  Namu_3172: DNA polymerase III, alpha subunit [K02337; EC 2.7.7.7]
  Namu_0649: DNA polymerase III, subunits gamma and tau [K02343; EC 2.7.7.7]
  Namu_0743: DNA-directed DNA polymerase [K02341; EC 2.7.7.7]
  Namu_1551: DNA polymerase III, delta subunit [K02340; EC 2.7.7.7]
  Namu_0002: DNA polymerase III, beta subunit [K02338; EC 2.7.7.7]
  Namu_5363: replicative DNA helicase [K02314; EC 5.6.2.3]
  Namu_1932: DNA primase [K02316; EC 2.7.7.101]
  Namu_0457: single-strand binding protein [K03111]
  Namu_1811: single-strand binding protein [K03111]
  Namu_1958: single-strand binding protein [K03111]
  Namu_2746: single-strand binding protein [K03111]
  Namu_5368: single-strand binding protein [K03111]
  Namu_2435: Ribonuclease H [K03469; EC 3.1.26.4]
  Namu_3274: Phosphoglycerate mutase [K22316; EC 3.1.26.4, 3.1.3.73]
  Namu_3130: Ribonuclease H [K03470; EC 3.1.26.4]
  Namu_1450: DNA ligase, NAD-dependent [K01972; EC 6.5.1.2]
